One subsystem of Photobacterium_phosphoreum_S39_bc34_testmultiplegenomes (TheMEMOLab/SalmonMicrobialGenomeAtlas_SMGA), a genome-scale metabolic model of Photobacterium phosphoreum: 4 reactions and 4 genes.
The model file names no subsystems; reactions are grouped by the subsystem or pathway that their identifiers have in BiGG, VMH, KEGG or MetaCyc, so a group may be only a fragment of its pathway.

1. D mannose 6 phosphate 1 6 phosphomutase, EC 5.4.2.8
   D-Mannose 6-phosphate <=> D-Mannose 1-phosphate  (cytosol)
   Genes: Photobacterium_phosphoreum_S39_bc34__testmultiplegenomes.RAST.CDS.3972

2. ATP D fructose 1 phosphate 6 phosphotransferase, EC 2.7.1.56
   ATP + D-Fructose 1-phosphate => H+ + ADP + D-Fructose 1,6-bisphosphate  (cytosol)
   Genes: Photobacterium_phosphoreum_S39_bc34__testmultiplegenomes.RAST.CDS.574

3. D Fructose 1 phosphate D glyceraldehyde 3 phosphate lyase, EC 4.1.2.13
   D-Fructose 1-phosphate <=> Dihydroxyacetone phosphate + D-Glyceraldehyde  (cytosol)
   Genes: Photobacterium_phosphoreum_S39_bc34__testmultiplegenomes.RAST.CDS.2299

4. Protein Npai phosphohistidine sugar Npai phosphotransferase, EC 2.7.1.69
   L Sorbose + nprsphis <=> srbL1p + phis  (cytosol)
   Genes: Photobacterium_phosphoreum_S39_bc34__testmultiplegenomes.RAST.CDS.2573

Genes: Photobacterium_phosphoreum_S39_bc34__testmultiplegenomes.RAST.CDS.3972, Photobacterium_phosphoreum_S39_bc34__testmultiplegenomes.RAST.CDS.574, Photobacterium_phosphoreum_S39_bc34__testmultiplegenomes.RAST.CDS.2299, Photobacterium_phosphoreum_S39_bc34__testmultiplegenomes.RAST.CDS.2573

Subsystem: Fructose and mannose metabolism